Pathway: Nicotinate and nicotinamide metabolism - Microplitis demolitor
KEGG pathway mdl00760
Organism: Microplitis demolitor (Eukaryotes > Animals > Insects > Hymenoptera)
Projected from a reference pathway through KEGG orthologs, so not all of it need apply to this organism.
Class: Metabolism > Metabolism of cofactors and vitamins

Reactions:
- Deamino-NAD+ => NAD+. ATP + Deamino-NAD+ + L-Glutamine + H2O <=> AMP + Diphosphate + NAD+ + L-Glutamate (R00257, EC 6.3.5.1). Catalysed by NAD+ synthase (glutamine-hydrolysing): Nadsyn (103575355).
- Nicotinate D-ribonucleotide <=> Nicotinate. Nicotinate D-ribonucleotide + Diphosphate + ADP + Orthophosphate <=> Nicotinate + 5-Phospho-alpha-D-ribose 1-diphosphate + ATP + H2O + H+ (R01724, EC 6.3.4.21). Catalysed by nicotinate phosphoribosyltransferase: Naprt (103569232).
- Nicotinate D-ribonucleotide => Nicotinate D-ribonucleoside. Nicotinate D-ribonucleotide + H2O <=> Nicotinate D-ribonucleoside + Orthophosphate (R03346, EC 3.1.3.5). Catalysed by 5'-nucleotidase: Nt5b (103573797); 5'-nucleotidase: 103576945, 103576946, 103576974, 103579883, 103579884, 103580208.
- Nicotinate D-ribonucleoside <=> Nicotinate. Nicotinate D-ribonucleoside + Orthophosphate <=> Nicotinate + alpha-D-Ribose 1-phosphate + H+ (R02295, EC 2.4.2.1). Catalysed by purine-nucleoside phosphorylase: 103569257.
- Nicotinate D-ribonucleoside => Nicotinate D-ribonucleotide. Nicotinate D-ribonucleotide + ADP <=> Nicotinate D-ribonucleoside + ATP (R03347, EC 2.7.1.173). Catalysed by nicotinamide/nicotinate riboside kinase: Nrk1 (103577147).
- NAD+ => Nicotinamide. NAD+ + H2O <=> Nicotinamide + ADP-ribose (R00102, EC 3.2.2.6). Catalysed by NAD(+) hydrolase SARM1: Sarm (103579779).
- NAD+ => NADP+. ATP + NAD+ <=> ADP + NADP+ (R00104, EC 2.7.1.23). Catalysed by NAD+ kinase: Nadk2 (103569866), 103573463.
- NAD+ => Nicotinamide. NAD+ + Histone N6-acetyl-L-lysine + H2O <=> Nicotinamide + Histone-L-lysine + O-Acetyl-ADP-ribose + H+ (R10633, EC 2.3.1.286). Catalysed by NAD-dependent protein deacetylase sirtuin 1: Sirt1 (103575980); NAD-dependent protein deacetylase sirtuin 2: Sirt2 (103571823); NAD-dependent protein deacetylase/lipoamidase sirtuin 4: Sirt4 (103568744); NAD-dependent protein deacetylase sirtuin 5: 103568755; NAD-dependent protein deacetylase sirtuin 6: 103570912; NAD-dependent protein deacetylase sirtuin 7: 103580731.
- NAD+ => Nicotinamide. NAD+ + Protein N6-acetyl-L-lysine + H2O <=> Nicotinamide + Protein lysine + O-Acetyl-ADP-ribose + H+ (R10634, EC 2.3.1.286). Catalysed by NAD-dependent protein deacetylase sirtuin 1: Sirt1; NAD-dependent protein deacetylase sirtuin 2: Sirt2; NAD-dependent protein deacetylase/lipoamidase sirtuin 4: Sirt4; NAD-dependent protein deacetylase sirtuin 5: 103568755; NAD-dependent protein deacetylase sirtuin 6: 103570912; NAD-dependent protein deacetylase sirtuin 7: 103580731.
- Nicotinamide D-ribonucleotide => Nicotinamide-beta-riboside. Nicotinamide D-ribonucleotide + H2O <=> Nicotinamide-beta-riboside + Orthophosphate (R02323, EC 3.1.3.5). Catalysed by 5'-nucleotidase: Nt5b; 5'-nucleotidase: 103576945, 103576946, 103576974, 103579883, 103579884, 103580208.
- Nicotinamide-beta-riboside <=> Nicotinamide. Nicotinamide-beta-riboside + Orthophosphate <=> Nicotinamide + alpha-D-Ribose 1-phosphate (R02294, EC 2.4.2.1). Catalysed by purine-nucleoside phosphorylase: 103569257.
- Nicotinamide-beta-riboside => Nicotinamide D-ribonucleotide. ATP + Nicotinamide-beta-riboside <=> ADP + Nicotinamide D-ribonucleotide (R02324, EC 2.7.1.22). Catalysed by nicotinamide/nicotinate riboside kinase: Nrk1.

Compounds on the reference map, across all species:
NAD+; NADP+; Pyruvate; Succinate; L-Aspartate; Glycerone phosphate; Fumarate; Nicotinamide; Propanoate; Succinate semialdehyde; Nicotinate; 4-Aminobutanoate; Nicotinamide D-ribonucleotide; Nicotine; Deamino-NAD+; 2,3-Dimethylmaleate; 6-Hydroxynicotinate; (S)-6-Hydroxynicotine; 2,5-Dihydroxypyridine; Nicotinate D-ribonucleotide; 6-Hydroxypseudooxynicotine; Maleic acid; Maleamate; Methylitaconate; 1-Methylnicotinamide; 2-Methyleneglutarate; (R)-6-Hydroxynicotine; 2,6-Dihydroxypyridine; Nicotinamide-beta-riboside; 2,3,6-Trihydroxypyridine; (2R,3S)-2,3-Dimethylmalate; Quinolinate; 6-Oxo-1,4,5,6-tetrahydronicotinate; Nicotinurate; Iminoaspartate; Nicotinate D-ribonucleoside; N1-Methyl-2-pyridone-5-carboxamide; N1-Methyl-4-pyridone-5-carboxamide; 1-Methylpyrrolinium; 2,6-Dihydroxynicotinate; 2,6-Dihydroxypseudooxynicotine; 4-Methylaminobutyrate; 2,6-Dihydroxy-N-methylmyosmine; Blue pigment; 2-Formylglutarate; (R)-Nicotine; (S)-2-(Hydroxymethyl)glutarate; N-Formylmaleamic acid; 4-Oxo-1-(3-pyridyl)-1-butanone; 3-Succinoylpyridine; 6-Hydroxy-3-succinoylpyridine; Pseudooxynicotine; 3,3'-Bipyridine-2,2',5,5',6,6'-hexol; 5-(N-Methyl-4,5-dihydro-1H-pyrrol-2-yl)pyridin-2-ol; N-Methylmyosmine

Related pathways:
- Citrate cycle (TCA cycle); Alanine, aspartate and glutamate metabolism; Tryptophan metabolism; Pyruvate metabolism
